Organism: Lactuca sativa
Source: MapMan bin assignment (PLAZA 5.0)

Genes assigned to this bin (1):
- Lsat_1_v5_gn_5_72961

MapMan bin: Nucleotide metabolism > purines > catabolism > ureidoglycolate amidohydrolase
Identifier: 6.1.5.10
Parent bin: Nucleotide metabolism > purines > catabolism
